One subsystem of SRR22360834_bin.10 (ParkinsonLab/Chicken_microbiome), a genome-scale metabolic model of Candidatus Heritagella intestinalis: 3 reactions and 1 gene.

- 2-Oxoglutarate + L-Leucine <=> L-Glutamate + 4MOP in the cytosol. L-Leucine:2-oxoglutarate aminotransferase (EC 2.6.1.6, 2.6.1.42), encoded by k141_7424_2662_3840. KEGG R01090; MetaNetX MNXR96229.
- 2-Oxoglutarate + L-Valine <=> L-Glutamate + 3-Methyl-2-oxobutanoate in the cytosol. L-Valine:2-oxoglutarate aminotransferase (EC 2.6.1.6, 2.6.1.42), encoded by k141_7424_2662_3840. KEGG R01214; MetaNetX MNXR96230.
- 2-Oxoglutarate + L-Isoleucine <=> L-Glutamate + 3MOP in the cytosol. L-Isoleucine:2-oxoglutarate aminotransferase (EC 2.6.1.6, 2.6.1.42), encoded by k141_7424_2662_3840. KEGG R02199; MetaNetX MNXR96228.

Subsystem: L-alanine biosynthesis I